Organism: Palleronia aestuarii. Proteins placed by automatic annotation (unreviewed entries).

Sub-pathway: isocitrate from oxaloacetate
Step 1 of 2: citrate synthase (unknown stereospecificity) (EC 2.3.3.16); citrate (Si)-synthase (EC 2.3.3.1). Genes: LX81_01470 (A0A2W7P2T5)
  oxaloacetate + acetyl-CoA + H2O = citrate + CoA + H(+) [RHEA:16845]
Step 2 of 2: aconitate hydratase (EC 4.2.1.3). Genes: LX81_01822 (A0A2W7NB25)
  citrate = D-threo-isocitrate [RHEA:10336]
Step 2 of 2: aconitate hydratase (EC 4.2.1.3); 2-methylisocitrate dehydratase (EC 4.2.1.99). Genes: LX81_01310 (A0A2W7NAY7)
  citrate = D-threo-isocitrate [RHEA:10336]
  (2S,3R)-3-hydroxybutane-1,2,3-tricarboxylate = 2-methyl-cis-aconitate + H2O [RHEA:17941]

Sub-pathway: succinate from succinyl-CoA (ligase route)
Step 1 of 1: succinate--CoA ligase (ADP-forming) (EC 6.2.1.5); succinate--CoA ligase (GDP-forming) (EC 6.2.1.4). Genes: sucD (LX81_00869, A0A2W7NE90)
  succinate + ATP + CoA = succinyl-CoA + ADP + phosphate [RHEA:17661]
  GTP + succinate + CoA = succinyl-CoA + GDP + phosphate [RHEA:22120]
Step 1 of 1: succinate--CoA ligase (ADP-forming) (EC 6.2.1.5); succinate--CoA ligase (GDP-forming) (EC 6.2.1.4); malate--CoA ligase (EC 6.2.1.9). Genes: sucC (LX81_00871, A0A2W7P4B4)
  succinate + ATP + CoA = succinyl-CoA + ADP + phosphate [RHEA:17661]
  GTP + succinate + CoA = succinyl-CoA + GDP + phosphate [RHEA:22120]
  (S)-malate + ATP + CoA = (S)-malyl-CoA + ADP + phosphate [RHEA:26193]

Sub-pathway: fumarate from succinate (eukaryal route)
Step 1 of 1: succinate dehydrogenase (EC 1.3.5.1). Genes: LX81_00990 (A0A2W7NEL2), LX81_00993 (A0A2W7NFT6)
  a quinone + succinate = fumarate + a quinol [RHEA:40523]

Sub-pathway: (S)-malate from fumarate
Step 1 of 1: fumarate hydratase (EC 4.2.1.2). Genes: fumC (LX81_03183, A0A2W7N9U3)
  (S)-malate = fumarate + H2O [RHEA:12460]

Not placed at a step:
Other members. Genes: LX81_04290 (A0A2W7MQQ0)

Pathway: tricarboxylic acid cycle (carbohydrate metabolism) in Palleronia aestuarii.
